Organism: Enterococcus ureasiticus. Proteins placed by automatic annotation (unreviewed entries).

Member: aldose 1-epimerase (EC 5.1.3.3). Genes: BCR21_11010 (A0A1E5GEC2)
  alpha-D-glucose = beta-D-glucose [RHEA:10264]

Pathway: hexose metabolism (carbohydrate metabolism) in Enterococcus ureasiticus.
